Organism: Pectobacterium fontis. Proteins placed by automatic annotation (unreviewed entries).

Sub-pathway: IMP from hypoxanthine
Step 1 of 1: hypoxanthine phosphoribosyltransferase (EC 2.4.2.8). Genes: OI69_15455 (A0A7V8IGX2)
  IMP + diphosphate = hypoxanthine + 5-phospho-alpha-D-ribose 1-diphosphate [RHEA:17973]
  GMP + diphosphate = guanine + 5-phospho-alpha-D-ribose 1-diphosphate [RHEA:25424]

Pathway: IMP biosynthesis via salvage pathway (purine metabolism) in Pectobacterium fontis.
